Organism: Candidatus Pantoea deserta. Proteins placed by automatic annotation (unreviewed entries).

Sub-pathway: 2-hydroxy-3-oxobutyl phosphate from D-ribulose 5-phosphate
Step 1 of 1: 3,4-dihydroxy-2-butanone-4-phosphate synthase (EC 4.1.99.12). Genes: ribB (BBB56_13820, A0A3N4NWX0)
  D-ribulose 5-phosphate = (2S)-2-hydroxy-3-oxobutyl phosphate + formate + H(+) [RHEA:18457]

Sub-pathway: 5-amino-6-(D-ribitylamino)uracil from GTP
Step 1 of 4: GTP cyclohydrolase II (EC 3.5.4.25). Genes: ribA (BBB56_07385, A0A3N4P3H7)
  GTP + 4 H2O = 2,5-diamino-6-hydroxy-4-(5-phosphoribosylamino)-pyrimidine + formate + 2 phosphate + 3 H(+) [RHEA:23704]
Step 2 of 4: diaminohydroxyphosphoribosylaminopyrimidine deaminase (EC 3.5.4.26); 5-amino-6-(5-phosphoribosylamino)uracil reductase (EC 1.1.1.193). Genes: ribD (BBB56_03445, A0A3N4PB18)
  2,5-diamino-6-hydroxy-4-(5-phosphoribosylamino)-pyrimidine + H2O + H(+) = 5-amino-6-(5-phospho-D-ribosylamino)uracil + NH4(+) [RHEA:21868]
  5-amino-6-(5-phospho-D-ribitylamino)uracil + NADP(+) = 5-amino-6-(5-phospho-D-ribosylamino)uracil + NADPH + H(+) [RHEA:17845]

Sub-pathway: riboflavin from 2-hydroxy-3-oxobutyl phosphate and 5-amino-6-(D-ribitylamino)uracil
Step 1 of 2: 6,7-dimethyl-8-ribityllumazine synthase (EC 2.5.1.78). Genes: ribH (BBB56_03450, A0A3N4PIJ2)
  (2S)-2-hydroxy-3-oxobutyl phosphate + 5-amino-6-(D-ribitylamino)uracil = 6,7-dimethyl-8-(1-D-ribityl)lumazine + phosphate + 2 H2O + H(+) [RHEA:26152]
Step 2 of 2: riboflavin synthase (EC 2.5.1.9). Genes: BBB56_15210 (A0A3N4PFQ5)
  2 6,7-dimethyl-8-(1-D-ribityl)lumazine + H(+) = 5-amino-6-(D-ribitylamino)uracil + riboflavin [RHEA:20772]

Pathway: riboflavin biosynthesis (cofactor biosynthesis) in Candidatus Pantoea deserta.
